A KEGG organism pathway
Organism: Megalopta genalis (Eukaryotes > Animals > Insects > Hymenoptera)
Genes are placed on KEGG's reference pathway by orthology. The organism may not use every step.

Interactions and regulation (reference wiring, genes placed by orthology)
- 117217557 [GNBP3]/B-gluc1 activates 117230117 [MODSP].
- PGRP-S3/117225031 [PGRP] activates 117230117 [MODSP].
- PGRP-S3/117225031 [PGRP] binds 117220605 [GNBP1].
- 117220605 [GNBP1] activates 117230117 [MODSP].
- spz group (spz, spz5, 117223342 [SPZ], 117225202 [SPZ]) activates Tl group (Tl, Toll-6, Tollo, Toll-7, 117217435 [TL]).
- tub/117227720 [IRAK4] binds pll.
- pll activates cact by phosphorylation.
- cact binds Dl.
- slmb activates cact by ubiquitination.
- Dl activates Def1 group (Def1, 117219404 [DEF], 117219453 [DEF], 117219457 [DEF]).
- Duox/117217339 [DUOX] activates Hydrogen peroxide.
- Mekk1 activates lic by phosphorylation.
- lic activates 117222146 [P38] by phosphorylation.
- 117222146 [P38] activates Atf-2 by phosphorylation.
- eff/117220544 [UBE2D] binds Uev1A and 117229145 [BIRC2_3].
- Uev1A binds 117224242 [UBE2N].
- 117229145 [BIRC2_3] binds 117224242 [UBE2N].
- 117229145 [BIRC2_3] binds imd (ubiquitination).
- imd activates 117224228 [MAP3K7].
- 117224228 [MAP3K7] activates 117220436 [MAP2K7] by phosphorylation.
- 117224228 [MAP3K7] binds Tab2.
- 117220436 [MAP2K7] activates bsk by phosphorylation.
- 117221337 [PIRK] inhibits 117221493 [PGRP-LC] and imd.
- 117221493 [PGRP-LC] activates imd.
- Fadd binds imd.
- IKKbeta activates Rel by phosphorylation.
- casp inhibits Rel.
- Rel activates 117221337 [PIRK].

Genes
- 117217557: beta-1,3-glucan-binding protein-like [K20692]
- B-gluc1 (117226120): beta-1,3-glucan-binding protein-like isoform X1 [K20692]
- 117220605: beta-1,3-glucan-binding protein-like [K20697]
- PGRP-S3 (117219106): peptidoglycan-recognition protein SA-like [K01446]
- 117225031: peptidoglycan-recognition protein SC2-like [K01446]
- 117230117: modular serine protease-like isoform X1 [K20674; EC 3.4.21.-]
- 117220367: serine protease persephone-like [K20675]
- spz (117222445): neurotrophin 1 isoform X1 [K20694]
- 117223342: protein spaetzle-like [K20694]
- 117225202: uncharacterized protein LOC117225202 [K20694]
- spz5 (117225793): protein spaetzle 5 [K20694]
- 117217435: toll-like receptor Tollo [K18809]
- Tl (117219879): protein toll [K18809]
- Toll-6 (117220034): toll-like receptor 6 [K18809]
- Tollo (117220294): toll-like receptor Tollo [K18809]
- Toll-7 (117222799): toll-like receptor 7 [K18809]
- tub (117227718): uncharacterized protein LOC117227718 isoform X1 [K04733; EC 2.7.11.1]
- 117227720: uncharacterized protein LOC117227720 isoform X1 [K04733; EC 2.7.11.1]
- pll (117227611): pelle-like serine/threonine-protein kinase pik-1 isoform X1 [K04730; EC 2.7.11.1]
- cact (117226543): NF-kappa-B inhibitor cactus [K04734]
- Dl (117220887): embryonic polarity protein dorsal isoform X1 [K09254]
- slmb (117221111): beta-TrCP [K03362]
- 117219404: defensin-like [K20668]
- 117219453: uncharacterized protein LOC117219453 [K20668]
- 117219457: defensin-like [K20668]
- Def1 (117224718): defensin [K20668]
- 117221493: peptidoglycan-recognition protein LC-like [K24075]
- 117221337: uncharacterized protein LOC117221337 [K20701]
- eff (117220536): ubiquitin-conjugating enzyme E2-17 kDa-like [K06689; EC 2.3.2.23]
- 117220544: ubiquitin-conjugating enzyme E2-17 kDa [K06689; EC 2.3.2.23]
- 117229145: LOW QUALITY PROTEIN: baculoviral IAP repeat-containing protein 3-like [K16060]
- Uev1A (117217423): ubiquitin-conjugating enzyme E2 variant 2 [K10704]
- 117224242: ubiquitin-conjugating enzyme E2 N [K10580; EC 2.3.2.23]
- imd (117221410): protein immune deficiency isoform X1 [K20699]
- Fadd (117223502): fas-associated death domain protein [K02373]
- 117224228: mitogen-activated protein kinase kinase kinase 7-like [K04427; EC 2.7.11.25]
- Tab2 (117226198): uncharacterized protein PB18E9.04c isoform X1 [K04404]
- Mekk1 (117229811): mitogen-activated protein kinase kinase kinase 4 isoform X1 [K04428; EC 2.7.11.25]
- lic (117222679): dual specificity mitogen-activated protein kinase kinase 3 [K04432; EC 2.7.12.2]
- 117222146: mitogen-activated protein kinase p38b-like isoform X1 [K04441; EC 2.7.11.24]
- Atf-2 (117222605): cyclic AMP-dependent transcription factor ATF-7 [K04450]
- 117217339: dual oxidase 1-like [K13411; EC 1.6.3.1, 1.11.1.-]
- Duox (117223205): dual oxidase isoform X1 [K13411; EC 1.6.3.1, 1.11.1.-]
- 117220436: dual specificity mitogen-activated protein kinase kinase 7-like [K04431; EC 2.7.12.2]
- bsk (117217903): stress-activated protein kinase JNK [K04440; EC 2.7.11.24]
- Jra (117217542): transcription factor AP-1 [K04448]
- kay (117226739): transcription factor kayak isoform X1 [K09031]
- IKKbeta (117222822): inhibitor of nuclear factor kappa-B kinase subunit alpha-like [K07209; EC 2.7.11.10]
- 117220538: microtubule-associated protein futsch isoform X1 [K09255]
- 117220855: ankyrin-2-like isoform X1 [K09255]
- Rel (117225658): nuclear factor NF-kappa-B p110 subunit isoform X1 [K02580]
- casp (117229098): FAS-associated factor 1 isoform X1 [K20703]

Name of this pathway: Toll and Imd signaling pathway - Megalopta genalis
KEGG pathway mgen04624
Class: Organismal Systems > Immune system
